Organism: Polaribacter reichenbachii. Proteins placed by automatic annotation (unreviewed entries).

Sub-pathway: glutaryl-CoA from L-lysine
Step 6 of 6: dihydrolipoyllysine-residue succinyltransferase (EC 2.3.1.61). Genes: LPB301_12025 (A0A1B8TV08)
  N(6)-[(R)-dihydrolipoyl]-L-lysyl-[protein] + succinyl-CoA = N(6)-[(R)-S(8)-succinyldihydrolipoyl]-L-lysyl-[protein] + CoA [RHEA:15213]

Pathway: L-lysine degradation via saccharopine pathway (amino-acid degradation) in Polaribacter reichenbachii.
